Phytohormone action > auxin > transport > polar auxin transport > regulatory protein (BIG)
Pisum sativum, MapMan bin assignment (PLAZA 5.0)

Identifier: 11.2.4.1.3
Parent bin: Phytohormone action > auxin > transport > polar auxin transport

Genes assigned to this bin (3):
- Psat3g203080
- Psat4g179640
- Psat4g186360
